1-deoxy-D-xylulose 5-phosphate biosynthesis in Aidingimonas halophila

Class: Metabolic intermediate biosynthesis. Proteins placed by automatic annotation (unreviewed entries).

Sub-pathway: 1-deoxy-D-xylulose 5-phosphate from D-glyceraldehyde 3-phosphate and pyruvate
Step 1 of 1: 1-deoxy-D-xylulose-5-phosphate synthase (EC 2.2.1.7). Genes: dxs (SAMN05443545_103322, A0A1H2XYN2)
  D-glyceraldehyde 3-phosphate + pyruvate + H(+) = 1-deoxy-D-xylulose 5-phosphate + CO2 [RHEA:12605]
